A KEGG organism pathway
Organism: Candidatus Njordibacter sp. Uisw_002 (Prokaryotes > Bacteria > other Gammaproteobacteria > Njordibacter)
The steps and any description are KEGG's general ones. This genome's genes are matched to them by orthology.
Only part of this genome's gene assignments is listed here.

[Reactions]
  5-Carboxy-2-pentenoyl-CoA => (3S)-3-Hydroxyadipyl-CoA. 5-Carboxy-2-pentenoyl-CoA + H2O <=> (3S)-3-Hydroxyadipyl-CoA (R06942, EC 4.2.1.17). Catalysed by 3-hydroxyacyl-CoA dehydrogenase / enoyl-CoA hydratase / 3-hydroxybutyryl-CoA epimerase / enoyl-CoA isomerase: fadB (ABXT42_07390).
  (3S)-3-Hydroxyadipyl-CoA => 3-Oxoadipyl-CoA. (3S)-3-Hydroxyadipyl-CoA + NAD+ <=> 3-Oxoadipyl-CoA + NADH + H+ (R06941, EC 1.1.1.35). Catalysed by 3-hydroxyacyl-CoA dehydrogenase / enoyl-CoA hydratase / 3-hydroxybutyryl-CoA epimerase / enoyl-CoA isomerase: fadB.

The pathway described above: Caprolactam degradation - Candidatus Njordibacter sp. Uisw_002
KEGG pathway njo00930
Class: Metabolism > Xenobiotics biodegradation and metabolism
